# Mitophagy - animal - Penaeus chinensis (fleshy prawn)
KEGG pathway pchn04137
Organism: Penaeus chinensis (fleshy prawn) (Eukaryotes > Animals > other Arthropods > Crustaceans)
The steps and any description are KEGG's general ones. This genome's genes are matched to them by orthology.
Class: Cellular Processes > Transport and catabolism

Mitochondria act as the energy powerhouse of the cell, and are essential for eukaryotic cells to grow and function normally. However, deleterious byproducts of oxidative phosphorylation process called reactive oxidative species (ROS) lead to mitochondrial dysfunction. If the damage is too excessive to be repaired, such mitochondria are selectively recognized and targeted for degradation by a specific mode of autophagy, termed mitophagy. The loss of the mitochondrial membrane potential can induce mitophagy, involving the kinase PINK1 and the E3 ligase Parkin. PINK1 serves as the sensor for the mitochondrial depolarization and recruits Parkin, followed by ubiquitin-dependent recruitment of mitophagy receptors. There are also several PINK1/Parkin-independent mitophagy pathways, in which a group of LIR-containing receptors are required in response to different stimuli. Mitophagy contributes to the maintenance of a healthy mitochondrial network and the prevention of programmed cell death.

Interactions and regulation (reference wiring, genes placed by orthology):
125027928 [AMFR] activates the complex of RpL40/125029641 [UBB_C]/125027107 [UBB_C] + Marf group (Marf, Miro, Tom70, 125044655 [FKBP8]) by ubiquitination.
Smurf activates the complex of RpL40/125029641 [UBB_C]/125027107 [UBB_C] + Marf group by ubiquitination.
125044744 [MARCH5] activates the complex of RpL40/125029641 [UBB_C]/125027107 [UBB_C] + Marf group by ubiquitination.
125033914 [AMBRA1] activates HUWE1.
HUWE1 activates the complex of RpL40/125029641 [UBB_C]/125027107 [UBB_C] + Marf group by ubiquitination.
The complex of Tom40 + Tom70 + 125035356 [TOM20] activates 125036729 [SIAH1], ari-1 and Atg6.
The complex of Tom40 + Tom70 + 125035356 [TOM20] activates park by phosphorylation.
ari-1 activates the complex of RpL40/125029641 [UBB_C]/125027107 [UBB_C] + Marf group by ubiquitination.
125036729 [SIAH1] activates the complex of RpL40/125029641 [UBB_C]/125027107 [UBB_C] + Marf group by ubiquitination.
park activates the complex of RpL40/125029641 [UBB_C]/125027107 [UBB_C] + Marf group by ubiquitination.
park inhibits Marf.
Marf binds Opa1.
125036501 [MUL1] activates the complex of RpL40/125029641 [UBB_C]/125027107 [UBB_C] + Marf group by ubiquitination.
IKKepsilon activates 125044630 [OPTN] by phosphorylation.
125044630 [OPTN] binds Atg8a/125047909 [GABARAP]/125046396 [MAP1LC].
Usp8/125033917 [USP8]/125034276 [USP8] activates park.
Buffy inhibits 125047064 [PGAM5].
125047064 [PGAM5] inhibits 125026183 [FUNDC1] by dephosphorylation.
125026183 [FUNDC1] binds Atg8a/125047909 [GABARAP]/125046396 [MAP1LC].
Usp30 inhibits Marf group.
Marf group binds 125039589 [TAX1BP1], 125044630 [OPTN] and 125035070 [NBR1].
125039589 [TAX1BP1] binds Atg8a/125047909 [GABARAP]/125046396 [MAP1LC].
125035070 [NBR1] binds Atg8a/125047909 [GABARAP]/125046396 [MAP1LC].
CkIIalpha/CkIIbeta inhibits 125026183 [FUNDC1] by phosphorylation.
125035183 [SRC]/125035472 [SRC] inhibits 125026183 [FUNDC1] by phosphorylation.
125032664 [EIF2AK3] activates eIF2alpha by phosphorylation.
Ras85D/Ras64B/125036850 [MRAS] indirectly activates 125038562 [HIF1A].
bsk activates Jra/125031702 [JUN] by phosphorylation.
125044655 [FKBP8] binds Atg8a/125047909 [GABARAP]/125046396 [MAP1LC].
125036501 [MUL1] binds Atg8a/125047909 [GABARAP]/125046396 [MAP1LC].
125031207 [SAM50] binds Atg8a/125047909 [GABARAP]/125046396 [MAP1LC].
Phb2 binds Atg8a/125047909 [GABARAP]/125046396 [MAP1LC].
125028844 [MTX]/125047708 [MTX] binds Atg8a/125047909 [GABARAP]/125046396 [MAP1LC].
125042666 [RABGEF1] activates Rab5.
The complex of Mon1 + Ccz1 activates Rab7.
park indirectly activates Mitf.
Fis1 activates Tbc1d15-17.
Tbc1d15-17 activates Rab7.

Genes:
125033914: uncharacterized protein LOC125033914 isoform X1 [K17985]
Tom40 (125039314): mitochondrial import receptor subunit TOM40 homolog 1-like [K11518]
125035356: mitochondrial import receptor subunit TOM20 homolog [K17770]
Tom70 (125044786): mitochondrial import receptor subunit TOM70-like [K17768]
park (125043280): E3 ubiquitin-protein ligase parkin-like [K04556; EC 2.3.2.31]
125044744: E3 ubiquitin-protein ligase MARCHF5-like [K10660; EC 2.3.2.27]
Smurf (125029165): E3 ubiquitin-protein ligase SMURF1-like isoform X1 [K04678; EC 2.3.2.26]
125027928: E3 ubiquitin-protein ligase AMFR-like [K10636; EC 2.3.2.36]
125036501: mitochondrial E3 ubiquitin protein ligase 1-like [K15688; EC 2.3.2.27]
HUWE1 (125048286): E3 ubiquitin-protein ligase HUWE1-like isoform X1 [K10592; EC 2.3.2.26]
125036729: E3 ubiquitin-protein ligase Siah1-like isoform X1 [K04506; EC 2.3.2.27]
ari-1 (125030540): E3 ubiquitin-protein ligase arih1-like [K11968; EC 2.3.2.31]
Marf (125039403): transmembrane GTPase Marf-like [K06030; EC 3.6.5.-]
Miro (125034501): mitochondrial Rho GTPase-like isoform X1 [K07870; EC 3.6.5.-]
RpL40 (125044444): ubiquitin [K02927]
125027107: polyubiquitin-C [K08770]
125029641: polyubiquitin-like [K08770]
125039589: tax1-binding protein 1 homolog [K21347]
125044630: optineurin-like [K19946]
125035070: uncharacterized protein LOC125035070 isoform X1 [K17987]
IKKepsilon (125047696): inhibitor of nuclear factor kappa-B kinase subunit epsilon-like isoform X1 [K05410; EC 2.7.11.10]
Atg8a (125042574): gamma-aminobutyric acid receptor-associated protein [K08341]
125047909: gamma-aminobutyric acid receptor-associated protein-like 1 [K08341]
125046396: microtubule-associated proteins 1A/1B light chain 3A-like [K10435]
Atg6 (125039134): beclin-1-like protein [K08334]
Usp8 (125031326): ubiquitin carboxyl-terminal hydrolase 8-like [K11839; EC 3.4.19.12]
125033917: ubiquitin carboxyl-terminal hydrolase 4-like [K11839; EC 3.4.19.12]
125034276: uncharacterized protein LOC125034276 isoform X1 [K11839; EC 3.4.19.12]
Usp30 (125029659): ubiquitin carboxyl-terminal hydrolase 30-like isoform X1 [K11851; EC 3.4.19.12]
Buffy (125030587): bcl-2-like protein 1 [K04570]
125047064: serine/threonine-protein phosphatase PGAM5, mitochondrial-like isoform X1 [K15637; EC 3.1.3.16]
CkIIalpha (125048250): casein kinase II subunit alpha isoform X1 [K03097; EC 2.7.11.1]
CkIIbeta (125048288): casein kinase II subunit beta isoform X1 [K03115]
125035183: tyrosine-protein kinase SRK3-like isoform X1 [K05704; EC 2.7.10.2]
125035472: tyrosine-protein kinase SRK2-like isoform X1 [K05704; EC 2.7.10.2]
125026183: FUN14 domain-containing protein 1A-like isoform X1 [K17986]
125044655: peptidyl-prolyl cis-trans isomerase FKBP8-like [K09574; EC 5.2.1.8]
125031207: sorting and assembly machinery component 50 homolog isoform X1 [K07277]
Phb2 (125047822): prohibitin-2-like [K17081]
125028844: metaxin-1-like isoform X1 [K17776]
125047708: metaxin-2-like [K17776]
125032664: eukaryotic translation initiation factor 2-alpha kinase-like isoform X1 [K08860; EC 2.7.11.1]
eIF2alpha (125036087): eukaryotic translation initiation factor 2 subunit 1-like [K03237]
bsk (125038936): stress-activated protein kinase JNK-like [K04440; EC 2.7.11.24]
125031702: uncharacterized protein LOC125031702 [K04448]
Jra (125039441): transcription factor Jun-like [K04448]
Ras85D (125046851): GTPase HRas [K07827]
125036850: ras-related protein M-Ras-like [K07831]
Ras64B (125028803): ras-like protein 2 [K07830]
125038562: uncharacterized protein LOC125038562 [K08268]
foxo (125037769): forkhead box protein O-like isoform X1 [K09408]
Mitf (125039460): ataxin-2 homolog isoform X1 [K09105]
125042666: rab5 GDP/GTP exchange factor-like [K20131]
Rab5 (125029993): ras-related protein Rab-5B-like [K07888]
Mon1 (125040870): vacuolar fusion protein MON1 homolog A-like [K20195]
Ccz1 (125032543): vacuolar fusion protein CCZ1 homolog isoform X1 [K27045]
Rab7 (125048252): ras-related protein Rab-7a [K07897; EC 3.6.5.2]
Tbc1d15-17 (125026907): TBC1 domain family member 17-like [K20168]
Fis1 (125044570): mitochondrial fission 1 protein-like [K17969]
Atg9 (125045477): autophagy-related protein 9A-like [K17907]
Opa1 (125039849): dynamin-like 120 kDa protein, mitochondrial isoform X1 [K17079; EC 3.6.5.5]
TER94 (125033975): LOW QUALITY PROTEIN: transitional endoplasmic reticulum ATPase-like [K13525]
125048053: eukaryotic translation initiation factor 2-alpha kinase 1-like [K16194; EC 2.7.11.1]
